Organism: Setaria viridis
Source: MapMan bin assignment (PLAZA 5.0)

Enzyme (6):
LOC117834005 LOC117838669 LOC117846825 LOC117863504 LOC117863505 LOC117867110

SAM-dependent carboxyl methyltransferase (1):
LOC117850524

Hydration enzyme (3):
- LOC117842596 (probable 2-oxoglutarate-dependent dioxygenase SLC1)
- LOC117860246 (probable 2-oxoglutarate-dependent dioxygenase SLC1)
- LOC117866948 (probable 2-oxoglutarate-dependent dioxygenase SLC1)

2-oxidase (5):
LOC117856251, LOC117847795, LOC117854792, LOC117847681, LOC117855565

MapMan bin: Phytohormone action > gibberellin > modification and degradation
Identifier: 11.6.3
Parent bin: Phytohormone action > gibberellin
Child terms with annotated genes: Phytohormone action > gibberellin > modification and degradation > gibberellin modification enzyme (ELA) (6); Phytohormone action > gibberellin > modification and degradation > SAM-dependent carboxyl methyltransferase (GAMT) (1); Phytohormone action > gibberellin > modification and degradation > gibberellin-A12 hydration enzyme (GAS2) (3); Phytohormone action > gibberellin > modification and degradation > gibberellin 2-oxidase (Ga2-Ox) (5)
